Degradation of flavonoids - Salinibacter ruber DSM 13855
KEGG pathway sru00946
Organism: Salinibacter ruber DSM 13855 (Prokaryotes > Bacteria > Rhodothermota > Salinibacter)
The steps and any description are KEGG's general ones. This genome's genes are matched to them by orthology.
Class: Metabolism > Biosynthesis of other secondary metabolites

Flavonoids are polyphenolic compounds with the C6-C3-C6 skeleton structure. Natural flavonoids, including their O-glycoside and C-glycoside forms, are synthesized as plant secondary metabolites and thus ubiquitously found in foods of plant origin. Because of the potential health benefits of dietary flavonoids, there has been much interest in characterizing the involvement of gut microbiome and identifying key metabolites and their interactions. For example, equol metabolized from soy products is known to have estrogenic activity.

## Reactions
- Daidzin => Daidzein. Daidzin + H2O <=> Daidzein + beta-D-Glucose (R13051, EC 3.2.1.21). Catalysed by beta-glucosidase: xloA (SRU_2845).
- Genistin => Genistein. Genistin + H2O <=> Genistein + beta-D-Glucose (R13052, EC 3.2.1.21). Catalysed by beta-glucosidase: xloA.
- Isoquercitrin => Quercetin. Isoquercitrin + H2O <=> Quercetin + beta-D-Glucose (R13065, EC 3.2.1.21). Catalysed by beta-glucosidase: xloA.
- Naringenin 7-O-beta-D-glucoside => Naringenin. Naringenin 7-O-beta-D-glucoside + H2O <=> Naringenin + beta-D-Glucose (R13081, EC 3.2.1.21). Catalysed by beta-glucosidase: xloA.
